Gut microbiome atlas model msp_0851: One carbon pool by folate
Organism: unclassified Clostridiales Family XIII. Incertae Sedis (metagenomic species pangenome msp_0851)
16 reactions.
The model file names no subsystems; reactions are grouped by the subsystem or pathway that their identifiers have in BiGG, VMH, KEGG or MetaCyc, so a group may be only a fragment of its pathway.

- NADH + H+ + Dihydrofolate -> NAD + Tetrahydrofolate in the cytosol. 5,6,7,8-Tetrahydrofolate:NAD+ oxidoreductase (EC 1.5.1.3), no gene assigned.
- ATP + Formate + Tetrahydrofolate -> ADP + Phosphate + 10-Formyltetrahydrofolate in the cytosol. Formate:tetrahydrofolate ligase (ADP-forming) (EC 3.5.4.9, 6.3.4.3), no gene assigned.
- H2O + 5-10-Methenyltetrahydrofolate <-> H+ + 10-Formyltetrahydrofolate in the cytosol. 5,10-Methenyltetrahydrofolate 5-hydrolase(decyclizing) (EC 3.5.4.9, 6.3.4.3), no gene assigned.
- 10-Formyltetrahydrofolate + L-Methionyl-tRNA -> H+ + Tetrahydrofolate + N-Formylmethionyl-tRNA in the cytosol. 10-Formyltetrahydrofolate:L-methionyl-tRNA N-formyltransferase (EC 2.1.2.9), no gene assigned.
- 2 NADP + Tetrahydrofolate -> 2 NADPH + 2 H+ + Folate in the cytosol. dihydrofolate reductase (EC 1.5.1.3), no gene assigned.
- 2 NAD + Tetrahydrofolate <-> 2 NADH + 2 H+ + Folate in the cytosol. 5,6,7,8-Tetrahydrofolate:NAD+ oxidoreductase (EC 1.5.1.3), no gene assigned.
- NADPH + H+ + Dihydrofolate -> NADP + Tetrahydrofolate in the cytosol. 5,6,7,8-Tetrahydrofolate:NADP+ oxidoreductase (EC 1.5.1.3), no gene assigned.
- NADP + 5-10-Methylenetetrahydrofolate <-> NADPH + 5-10-Methenyltetrahydrofolate in the cytosol. 5,10-methylenetetrahydrofolate:NADP+ oxidoreductase (EC 1.5.1.5), no gene assigned.
- H2O + 5-10-Methenyltetrahydrofolate + GAR -> 2 H+ + Tetrahydrofolate + N-Formyl-GAR in the cytosol. rxn03005 (EC 2.1.2.2), no gene assigned.
- NADPH + H+ + 5-10-Methylenetetrahydrofolate -> NADP + 5-Methyltetrahydrofolate in the cytosol. 5-methyltetrahydrofolate:NADP+ oxidoreductase (EC 1.5.1.20, 1.7.99.5), no gene assigned.
- NAD + Dihydrofolate -> NADH + H+ + Folate in the cytosol. Dihydrofolate:NAD+ oxidoreductase (EC 1.5.1.3), no gene assigned.
- NADP + Dihydrofolate -> NADPH + H+ + Folate in the cytosol. Dihydrofolate:NADP+ oxidoreductase (EC 1.5.1.3), no gene assigned.
- ATP + 5-Formyltetrahydrofolate -> ADP + Phosphate + 5-10-Methenyltetrahydrofolate in the cytosol. 5-Formyltetrahydrofolate cyclo-ligase (ADP-forming) (EC 6.3.3.2), no gene assigned.
- 2 H+ + 5-Formiminotetrahydrofolate -> NH3 + 5-10-Methenyltetrahydrofolate in the cytosol. 5-Formiminotetrahydrofolate ammonia-lyase (cyclizing) (EC 4.3.1.4), no gene assigned.
- L-Glutamate + 5-Formyltetrahydrofolate -> H+ + Tetrahydrofolate + N-Formyl-L-glutamate in the cytosol. 5-Formyltetrahydrofolate:L-glutamate N-formiminotransferase (EC 2.1.2.5), no gene assigned.
- NADH + H+ + 5-10-Methylenetetrahydrofolate -> NAD + 5-Methyltetrahydrofolate in the cytosol. 5-methyltetrahydrofolate:NAD+ oxidoreductase (EC 1.5.1.20), no gene assigned.